One subsystem of Gut microbiome atlas model msp_0617, a genome-scale metabolic model of unclassified Sutterellaceae (metagenomic species pangenome msp_0617): 9 reactions.
The model file names no subsystems; reactions are grouped by the subsystem or pathway that their identifiers have in BiGG, VMH, KEGG or MetaCyc, so a group may be only a fragment of its pathway.

1. Hexosaminidase, EC 3.2.1.52
   H2O + Chitobiose → 2 N-Acetyl-D-glucosamine  (cytosol)

2. N-Acetylneuraminate pyruvate-lyase (pyruvate-phosphorylating), EC 2.5.1.56, 4.1.3.19
   H2O + Phosphoenolpyruvate + N-Acetyl-D-mannosamine → Phosphate + H+ + Neu5Ac  (cytosol)

3. D-Glucosamine 1-phosphate 1,6-phosphomutase, EC 5.4.2.10, 5.4.2.2
   D-Glucosamine1-phosphate ⇌ D-Glucosamine phosphate  (cytosol)

4. N-Acetylneuraminate 9-phosphate pyruvate-lyase, EC 2.5.1.56, 2.5.1.57
   H2O + Phosphoenolpyruvate + N-Acetylmannosamine 6-phosphate → Phosphate + H+ + N-Acetylneuraminate 9-phosphate  (cytosol)

5. Acetyl-CoA:D-glucosamine-1-phosphate N-acetyltransferase, EC 2.3.1.157, 2.3.1.4
   Acetyl-CoA + D-Glucosamine1-phosphate → CoA + H+ + N-Acetyl-D-glucosamine1-phosphate  (cytosol)

6. UTP:N-acetyl-alpha-D-glucosamine-1-phosphate uridylyltransferase, EC 2.7.7.23
   UTP + N-Acetyl-D-glucosamine1-phosphate ⇌ PPi + UDP-N-acetylglucosamine  (cytosol)

7. Phosphoenolpyruvate:UDP-N-acetyl-D-glucosamine, EC 2.5.1.7
   UDP-N-acetylglucosamine + Phosphoenolpyruvate ⇌ Phosphate + H+ + UDP-N-acetylglucosamine enolpyruvate  (cytosol)

8. UDP-N-acetylmuramate:NADP+ oxidoreductase, EC 1.1.1.158
   NADH + H+ + UDP-N-acetylglucosamine enolpyruvate → NAD + UDP-MurNAc  (cytosol)

9. UDP-N-acetylmuramate:NADP+ oxidoreductase, EC 1.1.1.158
   NADPH + H+ + UDP-N-acetylglucosamine enolpyruvate → NADP + UDP-MurNAc  (cytosol)

Subsystem: Amino sugar and nucleotide sugar metabolism